# Solute transport > primary active transport > V-type ATPase complex > peripheral V1 subcomplex

Organism: Carpinus fangiana
Source: MapMan bin assignment (PLAZA 5.0)

Solute transport > primary active transport > V-type ATPase complex > peripheral V1 subcomplex > subunit A (2):
Cfa023814, Cfa002154

Solute transport > primary active transport > V-type ATPase complex > peripheral V1 subcomplex > subunit B (1):
- Cfa005283

Solute transport > primary active transport > V-type ATPase complex > peripheral V1 subcomplex > subunit C (2):
- Cfa026601
- Cfa007176

Solute transport > primary active transport > V-type ATPase complex > peripheral V1 subcomplex > subunit D (3):
Cfa003191, Cfa021389, Cfa023614

Solute transport > primary active transport > V-type ATPase complex > peripheral V1 subcomplex > subunit E (2):
Cfa017006, Cfa026986

Solute transport > primary active transport > V-type ATPase complex > peripheral V1 subcomplex > subunit F (1):
- Cfa006421

Solute transport > primary active transport > V-type ATPase complex > peripheral V1 subcomplex > subunit G (4):
- Cfa017544
- Cfa017549
- Cfa012933
- Cfa021507

Solute transport > primary active transport > V-type ATPase complex > peripheral V1 subcomplex > subunit H (2):
Cfa016067 Cfa024478

Identifier: 24.1.1.2
Parent bin: Solute transport > primary active transport > V-type ATPase complex
Child terms with annotated genes: Solute transport > primary active transport > V-type ATPase complex > peripheral V1 subcomplex > subunit A (2); Solute transport > primary active transport > V-type ATPase complex > peripheral V1 subcomplex > subunit B (1); Solute transport > primary active transport > V-type ATPase complex > peripheral V1 subcomplex > subunit C (2); Solute transport > primary active transport > V-type ATPase complex > peripheral V1 subcomplex > subunit D (3); Solute transport > primary active transport > V-type ATPase complex > peripheral V1 subcomplex > subunit E (2); Solute transport > primary active transport > V-type ATPase complex > peripheral V1 subcomplex > subunit F (1); Solute transport > primary active transport > V-type ATPase complex > peripheral V1 subcomplex > subunit G (4); Solute transport > primary active transport > V-type ATPase complex > peripheral V1 subcomplex > subunit H (2)
